Organism: Prunus persica
Source: PlantRegMap
Method: promoter motif matches that lie in conserved elements or pass the FunTFBS conservation filter

Targets with a functional binding site (FunTFBS) (22):
Prupe.1G008500 Prupe.1G113900 Prupe.1G489000 Prupe.1G575400 Prupe.2G154100 Prupe.3G012500 Prupe.3G053100 Prupe.3G062500 Prupe.3G257600 Prupe.5G132300 Prupe.5G138000 Prupe.5G154800 Prupe.6G068500 Prupe.6G171700 Prupe.6G262500 Prupe.6G319200 Prupe.7G142900 Prupe.7G146700 Prupe.7G186300 Prupe.7G198400 Prupe.8G066700 Prupe.8G267700

Targets with a motif in a conserved element (53):
Prupe.1G078400, Prupe.1G087000, Prupe.1G114900, Prupe.1G148000, Prupe.1G173300, Prupe.1G204600, Prupe.1G301900, Prupe.1G321900, Prupe.1G349300, Prupe.2G113300, Prupe.2G171700, Prupe.2G177400, Prupe.2G182500, Prupe.2G287100, Prupe.2G313000, Prupe.3G006300, Prupe.3G052300, Prupe.3G104500, Prupe.3G171100, Prupe.3G228300, Prupe.4G025400, Prupe.4G036000, Prupe.4G055300, Prupe.4G087600, Prupe.4G089400,
Prupe.4G120100, Prupe.5G038400, Prupe.5G090800, Prupe.5G095600, Prupe.5G106700, Prupe.5G117300, Prupe.5G146700, Prupe.5G151300, Prupe.5G198700, Prupe.5G223900, Prupe.5G230700, Prupe.5G231200, Prupe.5G234000, Prupe.5G241100, Prupe.6G029300, Prupe.6G078500, Prupe.6G088900, Prupe.6G127800, Prupe.6G184700, Prupe.6G197200, Prupe.6G210600, Prupe.6G239400, Prupe.6G312400, Prupe.6G327500, Prupe.7G000500,
Prupe.7G021700, Prupe.7G144500, Prupe.7G224300

Regulon: Prupe.3G098100 targets
